Cysteine and methionine metabolism - Providencia zhijiangensis
KEGG pathway pzj00270
Organism: Providencia zhijiangensis (Prokaryotes > Bacteria > Enterobacteria > Providencia)
Derived from the reference map by orthology, which does not show that the pathway is active here.
Only part of this genome's gene assignments is listed here.
Class: Metabolism > Amino acid metabolism

Methionine biosynthesis, aspartate => homoserine => methionine (module M00017, complete in this genome)
(1) L-Aspartate => 4-Phospho-L-aspartate. ATP + L-Aspartate <=> ADP + 4-Phospho-L-aspartate (R00480, EC 2.7.2.4). Catalysed by aspartate kinase: lysC (QS795_001775); bifunctional aspartokinase / homoserine dehydrogenase 1: thrA (QS795_002820).
(2) 4-Phospho-L-aspartate => L-Aspartate 4-semialdehyde. L-Aspartate 4-semialdehyde + Orthophosphate + NADP+ <=> 4-Phospho-L-aspartate + NADPH + H+ (R02291, EC 1.2.1.11). Catalysed by aspartate-semialdehyde dehydrogenase: asd (QS795_000030).
(3) L-Aspartate 4-semialdehyde <=> L-Homoserine. L-Homoserine + NAD+ <=> L-Aspartate 4-semialdehyde + NADH + H+ (R01773, EC 1.1.1.3). Catalysed by bifunctional aspartokinase / homoserine dehydrogenase 1: thrA. Alternatively: L-Homoserine + NADP+ <=> L-Aspartate 4-semialdehyde + NADPH + H+ (R01775, EC 1.1.1.3). Catalysed by bifunctional aspartokinase / homoserine dehydrogenase 1: thrA.
(4) L-Homoserine <=> O-Succinyl-L-homoserine. Succinyl-CoA + L-Homoserine <=> CoA + O-Succinyl-L-homoserine (R01777, EC 2.3.1.46). Catalysed by homoserine O-succinyltransferase/O-acetyltransferase: metA (QS795_001705).
(5) O-Succinyl-L-homoserine => L-Cystathionine. O-Succinyl-L-homoserine + L-Cysteine <=> L-Cystathionine + Succinate (R03260, EC 2.5.1.48). Catalysed by cystathionine gamma-synthase: metB (QS795_016865).
(6) From the product of step 3: L-Homoserine => O-Phospho-L-homoserine. ATP + L-Homoserine <=> ADP + O-Phospho-L-homoserine (R01771, EC 2.7.1.39). Catalysed by homoserine kinase: thrB (QS795_002825).
(7) O-Phospho-L-homoserine => L-Cystathionine. Reaction R13363.
(8) L-Cystathionine => L-Homocysteine. L-Cystathionine + H2O <=> L-Homocysteine + Ammonia + Pyruvate (R01286, EC 4.4.1.13). Catalysed by cysteine-S-conjugate beta-lyase: metC (QS795_002960).
(9) L-Homocysteine => L-Methionine. 5-Methyltetrahydrofolate + L-Homocysteine <=> Tetrahydrofolate + L-Methionine (R00946, EC 2.1.1.13). Catalysed by 5-methyltetrahydrofolate--homocysteine methyltransferase: metH (QS795_001755).

Cysteine biosynthesis, serine => cysteine (module M00021, complete in this genome)
(1) L-Serine <=> O-Acetyl-L-serine. L-Serine + Acetyl-CoA <=> O-Acetyl-L-serine + CoA (R00586, EC 2.3.1.30). Catalysed by serine O-acetyltransferase: cysE (QS795_017115).
(2) O-Acetyl-L-serine + Hydrogen sulfide => L-Cysteine. O-Acetyl-L-serine + Hydrogen sulfide <=> L-Cysteine + Acetate (R00897, EC 2.5.1.47). Catalysed by cysteine synthase: cysK (QS795_011320).

Cysteine biosynthesis, methionine => cysteine (module M00609, partly present)
(1) L-Methionine => S-Adenosyl-L-methionine. Orthophosphate + Diphosphate + S-Adenosyl-L-methionine <=> ATP + L-Methionine + H2O (R00177, EC 2.5.1.6). Catalysed by S-adenosylmethionine synthetase: metK (QS795_012545).
(2) S-Adenosyl-L-methionine => S-Adenosyl-L-homocysteine. Reaction R10404.
(3) S-Adenosyl-L-homocysteine => S-Ribosyl-L-homocysteine. S-Adenosyl-L-homocysteine + H2O <=> S-Ribosyl-L-homocysteine + Adenine (R00194, EC 3.2.2.9). Catalysed by adenosylhomocysteine nucleosidase: mtnN (QS795_013130).
(4) S-Ribosyl-L-homocysteine => L-Homocysteine. S-Ribosyl-L-homocysteine <=> (S)-4,5-Dihydroxypentane-2,3-dione + L-Homocysteine (R01291, EC 4.4.1.21). Catalysed by S-ribosylhomocysteine lyase: luxS (QS795_004155).
(5) L-Homocysteine => L-Cystathionine. Reaction R10305.
(6) L-Cystathionine <=> L-Cysteine. Reaction R01001.

Further reactions
* 5'-Methylthioadenosine => 5-Methylthio-D-ribose. 5'-Methylthioadenosine + H2O <=> Adenine + 5-Methylthio-D-ribose (R01401, EC 3.2.2.9). Catalysed by adenosylhomocysteine nucleosidase: mtnN.
* 5'-Methylthioadenosine => S-Methyl-5-thio-D-ribose 1-phosphate. 5'-Methylthioadenosine + Orthophosphate <=> Adenine + S-Methyl-5-thio-D-ribose 1-phosphate (R01402, EC 2.4.2.28). Catalysed by purine-nucleoside/S-methyl-5'-thioadenosine phosphorylase / adenosine deaminase: yfiH (QS795_004230).
* L-Methionine => Methanethiol. L-Methionine + H2O <=> Methanethiol + Ammonia + 2-Oxobutanoate (R00654, EC 4.4.1.11). Catalysed by methionine-gamma-lyase: megL (QS795_013530).
* L-Homoserine => O-Acetyl-L-homoserine. Acetyl-CoA + L-Homoserine <=> CoA + O-Acetyl-L-homoserine (R01776, EC 2.3.1.31). Catalysed by homoserine O-succinyltransferase/O-acetyltransferase: metA.
* O-Acetyl-L-homoserine => L-Homocysteine. O-Acetyl-L-homoserine + Thiosulfate + Thioredoxin + H+ <=> L-Homocysteine + Sulfite + Thioredoxin disulfide + Acetate (R02026). Catalysed by cystathionine gamma-synthase: metB.
* O-Acetyl-L-homoserine => L-Cystathionine. O-Acetyl-L-homoserine + L-Cysteine <=> L-Cystathionine + Acetate (R03217, EC 2.5.1.48). Catalysed by cystathionine gamma-synthase: metB.
* O-Succinyl-L-homoserine => 2-Oxobutanoate. O-Succinyl-L-homoserine + H2O <=> 2-Oxobutanoate + Succinate + Ammonia (R00999, EC 2.5.1.48). Catalysed by cystathionine gamma-synthase: metB.
* (S)-2-Aminobutanoate => gamma-L-Glutamyl-L-2-aminobutyrate. ATP + L-Glutamate + (S)-2-Aminobutanoate <=> ADP + Orthophosphate + gamma-L-Glutamyl-L-2-aminobutyrate (R10993, EC 6.3.2.2). Catalysed by glutamate---cysteine ligase: gshA (QS795_004150).
* O-Succinyl-L-homoserine => L-Homocysteine. O-Succinyl-L-homoserine + Hydrogen sulfide <=> L-Homocysteine + Succinate (R01288, EC 2.5.1.48). Catalysed by cystathionine gamma-synthase: metB.
* L-Cysteine <=> Pyruvate. L-Cysteine + H2O <=> Hydrogen sulfide + Pyruvate + Ammonia (R00782, EC 4.4.1.13). Catalysed by cysteine-S-conjugate beta-lyase: metC.
* Mercaptopyruvate => Pyruvate. Mercaptopyruvate + Thioredoxin <=> Hydrogen sulfide + Pyruvate + Thioredoxin disulfide (R03105, EC 2.8.1.2). Catalysed by thiosulfate/3-mercaptopyruvate sulfurtransferase: sseA (QS795_004980).
* L-Cysteine <=> D-Cysteine (R00903, EC 5.1.1.10). Catalysed by amino-acid racemase: alr (QS795_009190).
* L-Cystine => Thiocysteine. L-Cystine + H2O <=> Pyruvate + Ammonia + Thiocysteine (R02408, EC 4.4.1.13). Catalysed by cysteine-S-conjugate beta-lyase: metC.
* O-Phospho-L-serine <=> 3-Phosphonooxypyruvate. O-Phospho-L-serine + 2-Oxoglutarate <=> 3-Phosphonooxypyruvate + L-Glutamate (R04173, EC 2.6.1.52). Catalysed by phosphoserine aminotransferase: serC (QS795_005495).
* 3-Phosphonooxypyruvate <=> 3-Phospho-D-glycerate. 3-Phospho-D-glycerate + NAD+ <=> 3-Phosphonooxypyruvate + NADH + H+ (R01513, EC 1.1.1.95). Catalysed by D-3-phosphoglycerate dehydrogenase / 2-oxoglutarate reductase: serA (QS795_012215).
* O-Phospho-L-serine => L-Cysteine. O-Phospho-L-serine + Hydrogen sulfide <=> L-Cysteine + Orthophosphate (R07274, EC 2.5.1.47). Catalysed by cysteine synthase: cysK.
* O-Acetyl-L-serine => S-Sulfo-L-cysteine. O-Acetyl-L-serine + Thiosulfate <=> S-Sulfo-L-cysteine + Acetate (R03132, EC 2.5.1.144). Catalysed by S-sulfo-L-cysteine synthase (O-acetyl-L-serine-dependent): cysM (QS795_011340).
* (2R)-3-Sulfolactate <=> 3-Sulfopyruvate. (2R)-3-Sulfolactate + NAD+ <=> 3-Sulfopyruvate + NADH + H+ (R07136, EC 1.1.1.37). Catalysed by malate dehydrogenase: mdh (QS795_015905).

Modules complete in this genome
* Cysteine biosynthesis, serine => cysteine (M00021)
* Methionine biosynthesis, aspartate => homoserine => methionine (M00017)
